One subsystem of AGORA2 Campylobacter jejuni CJM1cam, a genome-scale metabolic model of Campylobacter jejuni CJM1cam, version 2.01: 11 reactions and 11 genes.

1. aspartate kinase, irreversible
   L-aspartate + ATP => 4-Phospho-L-aspartate + ADP  (cytosol)
   Genes: Campylobacter_jejuni_CJM1cam__.RAST.CDS.545

2. aspartate-semialdehyde dehydrogenase, EC 1.2.1.11
   L-Aspartate 4-semialdehyde + NADP+ + phosphate <=> 4-Phospho-L-aspartate + H+ + NADPH  (cytosol)
   Genes: Campylobacter_jejuni_CJM1cam__.RAST.CDS.969

3. homoserine dehydrogenase (NADH), EC 1.1.1.3
   L-homoserine + NAD+ <=> L-Aspartate 4-semialdehyde + H+ + NADH  (cytosol)
   Genes: Campylobacter_jejuni_CJM1cam__.RAST.CDS.148

4. homoserine dehydrogenase (NADPH), EC 1.1.1.3
   L-homoserine + NADP+ <=> L-Aspartate 4-semialdehyde + H+ + NADPH  (cytosol)
   Genes: Campylobacter_jejuni_CJM1cam__.RAST.CDS.148

5. homoserine kinase, EC 2.7.1.39
   ATP + L-homoserine => ADP + H+ + O-phosphonato-L-homoserine(2-)  (cytosol)
   Genes: Campylobacter_jejuni_CJM1cam__.RAST.CDS.128

6. Threonine Synthase, EC 4.2.3.1
   H2O + O-phosphonato-L-homoserine(2-) => phosphate + L-threonine  (cytosol)
   Genes: Campylobacter_jejuni_CJM1cam__.RAST.CDS.771

7. L-Threonine Deaminase, EC 4.3.1.19
   L-threonine => 2-Oxobutanoate + Ammonium  (cytosol)
   Genes: Campylobacter_jejuni_CJM1cam__.RAST.CDS.783

8. 3-Phospho-D-glycerateNAD+ 2-oxidoreductase, EC 1.1.1.95
   3-Phospho-D-glycerate + NAD+ <=> 3-phosphonatooxypyruvate(3-) + H+ + NADH  (cytosol)
   Genes: Campylobacter_jejuni_CJM1cam__.RAST.CDS.837

9. Phosphoserine Transaminase, EC 2.6.1.52
   3-phosphonatooxypyruvate(3-) + L-glutamate => 2-Oxoglutarate + O-Phospho-L-serine  (cytosol)
   Genes: Campylobacter_jejuni_CJM1cam__.RAST.CDS.303

10. Phosphoserine Phosphatase (L-Serine), EC 3.1.3.3
   H2O + O-Phospho-L-serine => phosphate + L-serine  (cytosol)
   Genes: Campylobacter_jejuni_CJM1cam__.RAST.CDS.261 or Campylobacter_jejuni_CJM1cam__.RAST.CDS.704

11. Glycine Hydroxymethyltransferase, Reversible, EC 2.1.2.1
   L-serine + 5,6,7,8-Tetrahydrofolate <=> Glycine + H2O + 5,10-Methylenetetrahydrofolate  (cytosol)
   Genes: Campylobacter_jejuni_CJM1cam__.RAST.CDS.377

Genes: Campylobacter_jejuni_CJM1cam__.RAST.CDS.969, Campylobacter_jejuni_CJM1cam__.RAST.CDS.545, Campylobacter_jejuni_CJM1cam__.RAST.CDS.377, Campylobacter_jejuni_CJM1cam__.RAST.CDS.148, Campylobacter_jejuni_CJM1cam__.RAST.CDS.128, Campylobacter_jejuni_CJM1cam__.RAST.CDS.837, Campylobacter_jejuni_CJM1cam__.RAST.CDS.303, Campylobacter_jejuni_CJM1cam__.RAST.CDS.261, Campylobacter_jejuni_CJM1cam__.RAST.CDS.704, Campylobacter_jejuni_CJM1cam__.RAST.CDS.783, Campylobacter_jejuni_CJM1cam__.RAST.CDS.771

Subsystem: Glycine, serine, alanine, and threonine metabolism